Redox homeostasis > ascorbate-based redox regulation > ascorbate metabolism > L-galactose biosynthesis pathway > L-galactono-1,4-lactone dehydrogenase (GLDH)
Chenopodium quinoa, MapMan bin assignment (PLAZA 5.0)

Identifier: 10.5.6.1.8
Parent bin: Redox homeostasis > ascorbate-based redox regulation > ascorbate metabolism > L-galactose biosynthesis pathway

Genes assigned to this bin (2):
- LOC110710509 (L-galactono-1,4-lactone dehydrogenase, mitochondrial-like)
- LOC110712825 (L-galactono-1,4-lactone dehydrogenase, mitochondrial-like)
